Organism: Bifidobacterium platyrrhinorum. Proteins placed by automatic annotation (unreviewed entries).

Sub-pathway: D-ribose 5-phosphate from D-ribulose 5-phosphate (non-oxidative stage)
Step 1 of 1: ribose-5-phosphate isomerase (EC 5.3.1.6). Genes: rpiA (GFD21_09390, A0A6L9STQ9)
  aldehydo-D-ribose 5-phosphate = D-ribulose 5-phosphate [RHEA:14657]

Sub-pathway: D-glyceraldehyde 3-phosphate and beta-D-fructose 6-phosphate from D-ribose 5-phosphate and D-xylulose 5-phosphate (non-oxidative stage)
Step 2 of 3: transaldolase (EC 2.2.1.2). Genes: tal (GFD21_06970, A0A6L9SSG0)
  D-sedoheptulose 7-phosphate + D-glyceraldehyde 3-phosphate = D-erythrose 4-phosphate + beta-D-fructose 6-phosphate [RHEA:17053]

Sub-pathway: D-ribulose 5-phosphate from D-glucose 6-phosphate (oxidative stage)
Step 1 of 3: glucose-6-phosphate dehydrogenase (NADP(+)) (EC 1.1.1.49); glucose-6-phosphate dehydrogenase [NAD(P)(+)] (EC 1.1.1.363). Genes: zwf (GFD21_03790, A0A6L9STP2)
  D-glucose 6-phosphate + NADP(+) = 6-phospho-D-glucono-1,5-lactone + NADPH + H(+) [RHEA:15841]
Step 2 of 3: 6-phosphogluconolactonase (EC 3.1.1.31). Genes: pgl (GFD21_03780, A0A6L9SQV6)
  6-phospho-D-glucono-1,5-lactone + H2O = 6-phospho-D-gluconate + H(+) [RHEA:12556]
Step 3 of 3: phosphogluconate dehydrogenase (NADP(+)-dependent, decarboxylating) (EC 1.1.1.44). Genes: gndA (GFD21_03755, A0A6L9SQQ5), gndA (GFD21_01465, A0A6L9STH3)
  6-phospho-D-gluconate + NADP(+) = D-ribulose 5-phosphate + CO2 + NADPH [RHEA:10116]

Pathway: pentose phosphate pathway (carbohydrate degradation) in Bifidobacterium platyrrhinorum.
